adenosylcobalamin biosynthesis II (aerobic) in Penicillium oxalicum
Subsystem of Poxalicum (Penicillium-GEMs), a genome-scale metabolic model of Penicillium oxalicum. It holds 7 reactions and 7 genes.
The model file names no subsystems; reactions are grouped by the subsystem or pathway that their identifiers have in BiGG, VMH, KEGG or MetaCyc, so a group may be only a fragment of its pathway.

- ATP (ATP_CCO-CYTOSOL) + L-glutamate (GLT_CCO-CYTOSOL) + a tRNAglu => diphosphate + an L-glutamyl-[tRNAGlu] + AMP. no name GLURS-ENZRXN, encoded by 7738.
- 2 5-aminolevulinate => porphobilinogen + H+ (PROTON_CCO-CYTOSOL) + 2 H2O. no name ENZRXN-11916, encoded by 6822.
- 4 porphobilinogen + H2O => 4 ammonium (AMMONIUM_CCO-CYTOSOL) + preuroporphyrinogen. no name OHMETHYLBILANESYN-ENZRXN, encoded by 4214 or 7488.
- preuroporphyrinogen => uroporphyrinogen-III + H2O. no name ENZRXN66-1613, encoded by 8166.
- uroporphyrinogen-III + S-adenosyl-L-methionine => H+ (PROTON_CCO-CYTOSOL) + precorrin-1 + S-adenosyl-L-homocysteine. SirA, encoded by 1819.
- precorrin-1 + S-adenosyl-L-methionine => precorrin-2 + S-adenosyl-L-homocysteine. uroporphyrin-III C-methyltransferase (incorrect), encoded by 1819.
- riboflavin + ATP (ATP_CCO-CYTOSOL) => H+ (PROTON_CCO-CYTOSOL) + ADP (ADP_CCO-CYTOSOL) + FMN. no name ENZRXNQT-6167, encoded by 3594.